One subsystem of Gut microbiome atlas model msp_0363, a genome-scale metabolic model of Bacteroides cutis (metagenomic species pangenome msp_0363): 7 reactions.
The model file names no subsystems; reactions are grouped by the subsystem or pathway that their identifiers have in BiGG, VMH, KEGG or MetaCyc, so a group may be only a fragment of its pathway.

- H2O + Selenomethionine ⇌ NH3 + 2-Oxobutyrate + Methaneselenol in the cytosol. Selenomethionine methanethiol-lyase (deaminating) (EC 4.4.1.11), no gene assigned.
- ATP + Selenate ⇌ PPi + Adenylylselenate in the cytosol. ATP:sulfate adenylyltransferase (EC 2.7.7.4), no gene assigned.
- Selenocysteine + O-Succinylhomoserine ⇌ Succinate + H+ + Selenocystathionine in the cytosol. O-Succinyl-L-homoserine succinate-lyase (adding cysteine) (EC 2.5.1.48), no gene assigned.
- H2O + Selenocystathionine → NH3 + Pyruvate + Selenohomocysteine in the cytosol. Selenocystathionine L-homocysteine-lyase (deaminating) (EC 4.4.1.8), no gene assigned.
- Selenocysteine + O-Phosphorylhomoserine ⇌ Phosphate + H+ + Selenocystathionine in the cytosol. O-Phosphorylhomoserine succinate-lyase (adding cysteine) (EC 2.5.1.48), no gene assigned.
- 3 NADPH + 3 H+ + Selenite → 3 H2O + 3 NADP + Selenide in the cytosol. Hydrogen selenide:NADP+ oxidoreductase (EC 1.8.1.-), no gene assigned.
- H2O + ATP + Selenide ⇌ Phosphate + AMP + 2 H+ + Selenophosphate in the cytosol. ATP:selenide, water phosphotransferase (EC 2.7.9.3), no gene assigned.

Subsystem: Selenocompound metabolism